Glycerophospholipid metabolism in [Eubacterium] rectale (metagenomic species pangenome msp_0068)
Subsystem of Gut microbiome atlas model msp_0068, a genome-scale metabolic model of [Eubacterium] rectale (metagenomic species pangenome msp_0068). It holds 16 reactions.
The model file names no subsystems; reactions are grouped by the subsystem or pathway that their identifiers have in BiGG, VMH, KEGG or MetaCyc, so a group may be only a fragment of its pathway.

1. sn-Glycero-3-phosphocholine glycerophosphohydrolase (rxn00758), EC 3.1.4.2, 3.1.4.46
   H2O + Glycerophosphocholine => Glycerol-3-phosphate + Choline  (cytosol)

2. sn-Glycerol-3-phosphate:(acceptor) 2-oxidoreductase (rxn00616), EC 1.1.99.5
   FAD + Glycerol-3-phosphate <=> Glycerone-phosphate + FADH2  (cytosol)

3. sn-Glycerol-3-phosphate:NAD+ 2-oxidoreductase (rxn00611), EC 1.1.1.8, 1.1.1.94, 1.1.1.261
   NADH + H+ + Glycerone-phosphate => NAD + Glycerol-3-phosphate  (cytosol)

4. CTP:sn-glycerol-3-phosphate cytidylyltransferase (rxn00621), EC 2.7.7.39
   CTP + Glycerol-3-phosphate <=> PPi + CDPglycerol  (cytosol)

5. CDPdiacylglycerol:sn-glycerol-3-phosphate 3-phosphatidyltransferase (rxn06045), EC 2.7.8.5
   Glycerol-3-phosphate + CDP-diacylglycerol => CMP + Phosphatidylglycerophosphate  (cytosol)

6. Phosphatidylglycerophosphate phosphohydrolase (rxn06080), EC 3.1.3.27
   H2O + Phosphatidylglycerophosphate => Phosphate + H+ + Phosphatidylglycerol  (cytosol)

7. rxn06081, EC 2.7.8.-
   CDP-diacylglycerol + Phosphatidylglycerol => CMP + Cardiolipin  (cytosol)

8. cardiolipin synthase (rxn07267), EC 2.7.8.-
   2 Phosphatidylglycerol <=> Glycerol + Cardiolipin  (cytosol)

9. sn-Glycerol-3-phosphate:NADP+ 2-oxidoreductase (rxn00612), EC 1.1.1.261, 1.1.1.94
   NADPH + H+ + Glycerone-phosphate => NADP + Glycerol-3-phosphate  (cytosol)

10. sn-Glycero-3-phosphoethanolamine glycerophosphohydrolase (rxn01073), EC 3.1.4.2, 3.1.4.46
   H2O + Glycerophosphoethanolamine => Glycerol-3-phosphate + Aminoethanol  (cytosol)

11. CTP:choline-phosphate cytidylyltransferase (rxn01380), EC 2.7.7.15
   CTP + Phosphocholine <=> PPi + CDPcholine  (cytosol)

12. CTP:phosphatidate cytidyltransferase (rxn06043), EC 2.7.7.41
   CTP + 1,2-diacyl-sn-glycerol 3-phosphate <=> PPi + CDP-diacylglycerol  (cytosol)

13. Phsophatidyl-L-serine carboxy-lyase (rxn06090), EC 4.1.1.65
   H+ + ps_BS => CO2 + Phosphatidylethanolamine  (cytosol)

14. S-Adenosyl-L-methionine:phosphatidylethanolamine N-methyltransferase (rxn06091), EC 2.1.1.17
   S-Adenosyl-L-methionine + Phosphatidylethanolamine => S-Adenosyl-homocysteine + H+ + Phosphatidyl-N-methylethanolamine  (cytosol)

15. S-Adenosyl-L-methionine:phosphatidyl-N-methylethanolamine (rxn05970), EC 2.1.1.71
   S-Adenosyl-homocysteine + H+ + Lecithin => S-Adenosyl-L-methionine + Phosphatidyl-N-dimethylethanolamine  (cytosol)

16. S-Adenosyl-L-methionine:phosphatidyl-N-methylethanolamine (rxn06376), EC 2.1.1.71
   S-Adenosyl-L-methionine + Phosphatidyl-N-methylethanolamine <=> S-Adenosyl-homocysteine + Phosphatidyl-N-dimethylethanolamine  (cytosol)